Phylloquinone biosynthesis

Organism: Arabidopsis thaliana
Source: Plant Reactome R-ATH-1119498; GO: phylloquinone biosynthetic process (GO:0042372)

Inferred computationally, by protein orthology, from the curated rice pathway; names of forms and residue numbers follow that pathway's proteins.

Parent pathway: Cofactor biosyntheses

Steps (the source gives no order):

Step 1. isochorismate synthase, plastid
Inputs: CRSM
Outputs: isochorismate
Compartment: plastid stroma
Catalyst: Homologues of isochorismate synthase 1 (LOC_OS09G19734.1), isochorismate synthase activity (EC 5.4.4.2)
Where:
  CRSM = chorismic acid
  isochorismate = isochorismic acid
  Homologues of isochorismate synthase 1 (LOC_OS09G19734.1) = any of VDAC3, VDAC1

Step 2. 4-(2'-carboxyphenyl)-4-oxobutyryl-CoA->coenzyme A+1,4-dihydroxy-2-naphthoate
Inputs: 4-(2'-carboxyphenyl)-4-oxobutyryl-CoA [cytoplasm]
Outputs: CoA-SH [plastid stroma] + 1,4-dihydroxy-2-naphthoate [plastid stroma]
Catalyst: ECHID [plastid stroma]
Where:
  CoA-SH = coenzyme A(4-)
  1,4-dihydroxy-2-naphthoate = 1,4-dihydroxy-2-naphthoic acid

Members (3): ECHID, VDAC1, VDAC3